Organism: Streptomyces coryli. Proteins placed by automatic annotation (unreviewed entries).

Sub-pathway: GDP-L-fucose from GDP-alpha-D-mannose
Step 2 of 2: GDP-L-fucose synthase (EC 1.1.1.271). Genes: fcl (G5C51_04830, A0A6G4TTX8)
  GDP-beta-L-fucose + NADP(+) = GDP-4-dehydro-alpha-D-rhamnose + NADPH + H(+) [RHEA:18885]

Pathway: GDP-L-fucose biosynthesis via de novo pathway (nucleotide-sugar biosynthesis) in Streptomyces coryli.
